# Lysine degradation - Ornithinimicrobium avium
KEGG pathway orn00310
Organism: Ornithinimicrobium avium (Prokaryotes > Bacteria > Actinomycetota > Ornithinimicrobium)
Genes are placed on KEGG's reference pathway by orthology. The organism may not use every step.
Only part of this genome's gene assignments is listed here.
Class: Metabolism > Amino acid metabolism

## Reactions
  5-Oxopentanoate <=> Glutarate. 5-Oxopentanoate + NAD+ + H2O <=> Glutarate + NADH + H+ (R02401, EC 1.2.1.20). Catalysed by succinate-semialdehyde dehydrogenase / glutarate-semialdehyde dehydrogenase: DV701_10740.
  (S)-2-Hydroxyglutarate => 2-Oxoglutarate. (S)-2-Hydroxyglutarate + Quinone <=> 2-Oxoglutarate + Hydroquinone (R12217, EC 1.1.5.13). Catalysed by (S)-2-hydroxyglutarate dehydrogenase: DV701_09925.
  Glutaryl-CoA => Crotonoyl-CoA. Glutaryl-CoA + Electron-transferring flavoprotein <=> Crotonoyl-CoA + Reduced electron-transferring flavoprotein + CO2 (R02488, EC 1.3.8.6). Catalysed by glutaryl-CoA dehydrogenase: DV701_08875.
  Crotonoyl-CoA => (S)-3-Hydroxybutanoyl-CoA. (S)-3-Hydroxybutanoyl-CoA <=> Crotonoyl-CoA + H2O (R03026, EC 4.2.1.17). Catalysed by enoyl-CoA hydratase: DV701_08105.
  Acetoacetyl-CoA => Acetyl-CoA. 2 Acetyl-CoA <=> CoA + Acetoacetyl-CoA (R00238, EC 2.3.1.9). Catalysed by acetyl-CoA C-acetyltransferase: DV701_02870, DV701_08190, DV701_15445, DV701_16675.
  Enzyme N6-(dihydrolipoyl)lysine => Enzyme N6-(lipoyl)lysine. Enzyme N6-(dihydrolipoyl)lysine + NAD+ <=> Enzyme N6-(lipoyl)lysine + NADH + H+ (R07618, EC 1.8.1.4). Catalysed by dihydrolipoyl dehydrogenase: lpdA (DV701_05300), lpdA (DV701_08980).
  L-Lysine <=> (3S)-3,6-Diaminohexanoate (R00461, EC 5.4.3.2). Catalysed by lysine 2,3-aminomutase: DV701_02920.
  (3S)-3,6-Diaminohexanoate <=> (3S,5S)-3,5-Diaminohexanoate (R03275, EC 5.4.3.3). Catalysed by beta-lysine 5,6-aminomutase alpha subunit: DV701_02935; beta-lysine 5,6-aminomutase beta subunit: DV701_02940.
  (3S,5S)-3,5-Diaminohexanoate <=> (S)-5-Amino-3-oxohexanoic acid. (3S,5S)-3,5-Diaminohexanoate + H2O + NAD+ <=> (S)-5-Amino-3-oxohexanoic acid + Ammonia + NADH + H+ (R03349, EC 1.4.1.11). Catalysed by L-erythro-3,5-diaminohexanoate dehydrogenase: DV701_02925.
  (S)-5-Amino-3-oxohexanoic acid => Acetoacetate + L-3-Aminobutyryl-CoA. (S)-5-Amino-3-oxohexanoic acid + Acetyl-CoA <=> L-3-Aminobutyryl-CoA + Acetoacetate (R10564, EC 2.3.1.247). Catalysed by 3-keto-5-aminohexanoate cleavage enzyme: DV701_08540.
  L-3-Aminobutyryl-CoA => Crotonoyl-CoA. L-3-Aminobutyryl-CoA <=> Crotonoyl-CoA + Ammonia (R03030, EC 4.3.1.14). Catalysed by 3-aminobutyryl-CoA ammonia-lyase: DV701_02945.
  L-Lysine => N6-(L-1,3-Dicarboxypropyl)-L-lysine. N6-(L-1,3-Dicarboxypropyl)-L-lysine + NAD+ + H2O <=> L-Lysine + 2-Oxoglutarate + NADH + H+ (R00715, EC 1.5.1.7). Catalysed by saccharopine dehydrogenase (NAD+, L-lysine forming): DV701_10960.
  D-Lysine <=> (2R,5S)-2,5-Diaminohexanoate (R02852, EC 5.4.3.3). Catalysed by beta-lysine 5,6-aminomutase alpha subunit: DV701_02935; beta-lysine 5,6-aminomutase beta subunit: DV701_02940.
  4-Trimethylammoniobutanal => 4-Trimethylammoniobutanoate. 4-Trimethylammoniobutanal + NAD+ + H2O <=> 4-Trimethylammoniobutanoate + NADH + H+ (R03283, EC 1.2.1.3). Catalysed by aldehyde dehydrogenase (NAD+): DV701_00225, DV701_04975, DV701_08365, DV701_17820.
